# Cell cycle organisation > mitosis and meiosis > sister chromatid separation > meiosis II spindle orientation

Organism: Punica granatum
Source: MapMan bin assignment (PLAZA 5.0)

Cell cycle organisation > mitosis and meiosis > sister chromatid separation > meiosis II spindle orientation > regulatory protein (JASON) (1):
PGR042G3279

Identifier: 13.3.4.6
Parent bin: Cell cycle organisation > mitosis and meiosis > sister chromatid separation
Child terms with annotated genes: Cell cycle organisation > mitosis and meiosis > sister chromatid separation > meiosis II spindle orientation > regulatory protein (JASON) (1)
